Pathway: Inositol phosphate metabolism - Pandoraea vervacti
KEGG pathway pve00562
Organism: Pandoraea vervacti (Prokaryotes > Bacteria > Betaproteobacteria > Pandoraea)
The steps and any description are KEGG's general ones. This genome's genes are matched to them by orthology.
Class: Metabolism > Carbohydrate metabolism

Reactions:
* 1D-myo-Inositol 3-phosphate => myo-Inositol. 1D-myo-Inositol 3-phosphate + H2O <=> myo-Inositol + Orthophosphate (R01187, EC 3.1.3.25). Catalysed by myo-inositol-1(or 4)-monophosphatase: UC34_09530.
* 1-Phosphatidyl-D-myo-inositol => Inositol 1-phosphate. 1-Phosphatidyl-D-myo-inositol + H2O <=> Inositol 1-phosphate + 1,2-Diacyl-sn-glycerol (R03332, EC 4.6.1.13). Catalysed by 1-phosphatidylinositol phosphodiesterase: UC34_08230.
* Inositol 1-phosphate => myo-Inositol. Inositol 1-phosphate + H2O <=> myo-Inositol + Orthophosphate (R01185, EC 3.1.3.25). Catalysed by myo-inositol-1(or 4)-monophosphatase: UC34_09530.
* 3-Oxopropanoate => Acetyl-CoA. 3-Oxopropanoate + CoA + NAD+ <=> Acetyl-CoA + CO2 + NADH + H+ (R00705, EC 1.2.1.18, 1.2.1.27). Catalysed by malonate-semialdehyde dehydrogenase (acetylating) / methylmalonate-semialdehyde dehydrogenase: UC34_16235, UC34_20655.
* 3-Oxopropanoate => Acetyl-CoA. 3-Oxopropanoate + CoA + NADP+ <=> Acetyl-CoA + CO2 + NADPH + H+ (R00706, EC 1.2.1.18). Catalysed by malonate-semialdehyde dehydrogenase (acetylating) / methylmalonate-semialdehyde dehydrogenase: UC34_16235, UC34_20655.
* Glycerone phosphate => D-Glyceraldehyde 3-phosphate. D-Glyceraldehyde 3-phosphate <=> Glycerone phosphate (R01015, EC 5.3.1.1). Catalysed by triosephosphate isomerase (TIM): UC34_09135.
* myo-Inositol 4-phosphate => myo-Inositol. myo-Inositol 4-phosphate + H2O <=> myo-Inositol + Orthophosphate (R01186, EC 3.1.3.25). Catalysed by myo-inositol-1(or 4)-monophosphatase: UC34_09530.
* Phytic acid => Inositol 1,2,3,5,6-pentakisphosphate. Phytic acid + H2O <=> Inositol 1,2,3,5,6-pentakisphosphate + Orthophosphate (R03372, EC 3.1.3.26). Catalysed by 4-phytase / acid phosphatase: UC34_03875.
